IMP biosynthesis via salvage pathway in Streptococcus phocae

Class: Purine metabolism. Proteins placed by automatic annotation (unreviewed entries).

Sub-pathway: IMP from hypoxanthine
Step 1 of 1: hypoxanthine phosphoribosyltransferase (EC 2.4.2.8). Genes: AKK44_05255 (A0A0P6S2M9)
  GMP + diphosphate = guanine + 5-phospho-alpha-D-ribose 1-diphosphate [RHEA:25424]
  IMP + diphosphate = hypoxanthine + 5-phospho-alpha-D-ribose 1-diphosphate [RHEA:17973]
